Transport in Coprobacter secundus 177
Subsystem of EMBL GEMs Coprobacter secundus 177, a genome-scale metabolic model of Coprobacter secundus 177. It holds 53 reactions and 39 genes.
The model file names no subsystems; reactions are grouped by the subsystem or pathway that their identifiers have in BiGG, VMH, KEGG or MetaCyc, so a group may be only a fragment of its pathway.

1. 2 Phosphoglycolate transport inout via proton symport
   H+ [extracellular space] + 2-Phosphoglycolate [extracellular space] <-> 2-Phosphoglycolate [cytosol] + H+ [cytosol]

2. L arabinitol transport via passive diffusion
   L Arabinitol [extracellular space] <-> L Arabinitol [cytosol]

3. Adenosine transport in via proton symport
   Adenosine [extracellular space] + H+ [extracellular space] -> Adenosine [cytosol] + H+ [cytosol]
   Genes: WP_021929288.1 or WP_044231100.1

4. Calcium efflux  via ABC system, EC 3.6.3, 3.6.3.8
   ATP [cytosol] + Calcium [cytosol] + H2O [cytosol] -> ADP [cytosol] + H+ [cytosol] + Phosphate [cytosol] + Calcium [extracellular space]
   Genes: WP_044229497.1

5. Cadmium transport out via ABC system, EC 3.6.3.46
   ATP [cytosol] + Cadmium [cytosol] + H2O [cytosol] -> ADP [cytosol] + H+ [cytosol] + Phosphate [cytosol] + Cadmium [extracellular space]
   Genes: WP_087880338.1

6. Cadminum transport out via antiport
   Cadmium [cytosol] + H+ [extracellular space] + Potassium [extracellular space] -> H+ [cytosol] + Potassium [cytosol] + Cadmium [extracellular space]
   Genes: WP_044224759.1

7. Choline sulfate transport in via ABC system
   ATP [cytosol] + H2O [cytosol] + Choline sulfate [extracellular space] -> ADP [cytosol] + H+ [cytosol] + Phosphate [cytosol] + Choline sulfate [cytosol]

8. Citrate transport in via Ni complex
   Citrate [extracellular space] + H+ [extracellular space] + Nickel [extracellular space] -> Citrate [cytosol] + H+ [cytosol] + Nickel [cytosol]

9. Cobalt (Co+2) transport via diffusion (extracellular to cytoplasm)
   Co2+ [cytosol] <-> Co2+ [extracellular space]
   Genes: WP_052431626.1

10. Chromate transport out via proton antiport
   H+ [extracellular space] + Chromate [cytosol] -> H+ [cytosol] + Chromate [extracellular space]
   Genes: WP_044228676.1

11. Copper export via ATPase, EC 3.6.3.4
   ATP [cytosol] + Cu2+ [cytosol] + H2O [cytosol] -> ADP [cytosol] + H+ [cytosol] + Phosphate [cytosol] + Cu2+ [extracellular space]
   Genes: WP_044225961.1

12. Cys Gly transport in via symport
   Cys-Gly [extracellular space] + H+ [extracellular space] -> Cys-Gly [cytosol] + H+ [cytosol]

13. Cytidine transport in via proton symport
   Cytidine [extracellular space] + H+ [extracellular space] -> Cytidine [cytosol] + H+ [cytosol]
   Genes: WP_021929288.1 or WP_044231100.1

14. Dodecanoate transport via proton symport
   Dodecanoate (n-C12:0) [periplasm] + H+ [periplasm] -> Dodecanoate (n-C12:0) [cytosol] + H+ [cytosol]

15. Iron (II) transport via ABC system
   ATP [cytosol] + H2O [cytosol] + Fe2+ [extracellular space] -> ADP [cytosol] + Fe2+ [cytosol] + H+ [cytosol] + Phosphate [cytosol]
   Genes: WP_044230820.1 or WP_044231045.1

16. D galactose transport in via proton symport
   D-Galactose [extracellular space] + H+ [extracellular space] -> D-Galactose [cytosol] + H+ [cytosol]
   Genes: WP_044227205.1

17. Galactitol transport via PEP:Pyr PTS
   Phosphoenolpyruvate [cytosol] + Galactitol [extracellular space] -> Galactitol 1-phosphate [cytosol] + Pyruvate [cytosol]

18. D-galacturonate transport via proton symport, reversible
   D-Galacturonate [extracellular space] + H+ [extracellular space] <-> D-Galacturonate [cytosol] + H+ [cytosol]
   Genes: WP_087880327.1

19. D-glucuronate transport via proton symport, reversible
   D-Glucuronate [extracellular space] + H+ [extracellular space] <-> D-Glucuronate [cytosol] + H+ [cytosol]
   Genes: WP_087880327.1

20. Glucan transport via ATP transporter
   ATP [cytosol] + H2O [cytosol] + Beta-1,3/1,4-glucan (Barley, n=6, Glc beta1->3,4 Glc) [extracellular space] -> ADP [cytosol] + H+ [cytosol] + Phosphate [cytosol] + Beta-1,3/1,4-glucan (Barley, n=6, Glc beta1->3,4 Glc) [cytosol]

21. Glucan transport via ATP transporter
   ATP [cytosol] + H2O [cytosol] + Beta-1,3/1,4-glucan (Barley, n=4, Glc beta1->3,4 Glc) [extracellular space] -> ADP [cytosol] + H+ [cytosol] + Phosphate [cytosol] + Beta-1,3/1,4-glucan (Barley, n=4, Glc beta1->3,4 Glc) [cytosol]

22. Glycine betaine transport via ABC system
   ATP [cytosol] + H2O [cytosol] + Glycine betaine [extracellular space] -> ADP [cytosol] + Glycine betaine [cytosol] + H+ [cytosol] + Phosphate [cytosol]
   Genes: WP_044226907.1 and WP_044227128.1 and WP_044227131.1

23. Glycine betaine transport via proton symport, reversible
   Glycine betaine [extracellular space] + H+ [extracellular space] <-> Glycine betaine [cytosol] + H+ [cytosol]

24. Hexadecanoate transport via proton symport
   H+ [periplasm] + Hexadecanoate (n-C16:0) [periplasm] -> H+ [cytosol] + Hexadecanoate (n-C16:0) [cytosol]
   Genes: WP_044230753.1

25. Inosine transport in via proton symport
   H+ [extracellular space] + Inosine [extracellular space] -> H+ [cytosol] + Inosine [cytosol]
   Genes: WP_044231100.1

26. Inositol transport in via proton symport
   H+ [extracellular space] + Myo-Inositol [extracellular space] <-> H+ [cytosol] + Myo-Inositol [cytosol]

27. Potassium ABC transporter, EC 3.6.3.12
   ATP [cytosol] + H2O [cytosol] + Potassium [extracellular space] -> ADP [cytosol] + H+ [cytosol] + Potassium [cytosol] + Phosphate [cytosol]
   Genes: WP_044225680.1 and WP_044225683.1 and WP_044225685.1

28. Potassium transport via uniport (facilitated diffusion)
   Potassium [extracellular space] -> Potassium [cytosol]
   Genes: WP_044227431.1

29. Laminoribiose transport via ABC-transporter
   ATP [cytosol] + H2O [cytosol] + Laminaribiose [extracellular space] -> ADP [cytosol] + H+ [cytosol] + Phosphate [cytosol] + Laminaribiose [cytosol]

30. Maltose transport via ABC system, EC 3.6.3.19
   ATP [cytosol] + H2O [cytosol] + Maltose [extracellular space] -> ADP [cytosol] + H+ [cytosol] + Maltose [cytosol] + Phosphate [cytosol]

31. Maltotriose transport via ABC system, EC 3.6.3
   ATP [cytosol] + H2O [cytosol] + Maltotriose [extracellular space] -> ADP [cytosol] + H+ [cytosol] + Maltotriose [cytosol] + Phosphate [cytosol]

32. Mannotetraose transport via ABC transporter
   ATP [cytosol] + H2O [cytosol] + Mannotetraose [extracellular space] -> ADP [cytosol] + H+ [cytosol] + Phosphate [cytosol] + Mannotetraose [cytosol]

33. Magnesium transport via ABC system, EC 3.6.3.2
   ATP [cytosol] + H2O [cytosol] + Magnesium [extracellular space] -> ADP [cytosol] + H+ [cytosol] + Magnesium [cytosol] + Phosphate [cytosol]
   Genes: WP_044225214.1

34. Magnesium transport in/out via permease (no H+)
   Magnesium [extracellular space] -> Magnesium [cytosol]
   Genes: WP_044224373.1 or WP_052431626.1

35. Manganese transport via ABC system, EC 3.6.3.35
   ATP [cytosol] + H2O [cytosol] + Mn2+ [extracellular space] -> ADP [cytosol] + H+ [cytosol] + Mn2+ [cytosol] + Phosphate [cytosol]
   Genes: WP_044224741.1 and WP_044224743.1 and WP_044226464.1

36. Manganese transport in via proton symport
   H+ [extracellular space] + Mn2+ [extracellular space] -> H+ [cytosol] + Mn2+ [cytosol]
   Genes: WP_021929632.1

37. Ammonia ireversible transport (periplasm)
   H+ [periplasm] + Ammonium [periplasm] -> H+ [cytosol] + Ammonium [cytosol]
   Genes: WP_044230012.1

38. O-antigen unit (O5) translocase
   H+ [periplasm] + Undecaprenyl diphosphate galactose-rhamnose-mannose-abequose-acetyl [cytosol] -> H+ [cytosol] + Undecaprenyl diphosphate galactose-rhamnose-mannose-abequose-acetyl [periplasm]

39. O-antigen unit (O5) translocase
   Undecaprenyl diphosphate galactose-rhamnose-mannose-abequose-acetyl [periplasm] -> Undecaprenyl diphosphate galactose-rhamnose-mannose-abequose-acetyl [extracellular space]

40. PACt2r
   H+ [extracellular space] + Phenylacetic acid [extracellular space] <-> H+ [cytosol] + Phenylacetic acid [cytosol]

41. Phosphate transport via ABC system, EC 3.6.3.27
   ATP [cytosol] + H2O [cytosol] + Phosphate [extracellular space] -> ADP [cytosol] + H+ [cytosol] + 2 Phosphate [cytosol]
   Genes: WP_044230635.1 or (WP_044230635.1 and WP_044230636.1 and WP_044230637.1 and WP_044231014.1)

42. Phosphate transport in/out via three Na+ symporter
   3 Sodium [extracellular space] + Phosphate [extracellular space] -> 3 Sodium [cytosol] + Phosphate [cytosol]
   Genes: WP_044226941.1

43. L-proline transport via ABC system
   ATP [cytosol] + H2O [cytosol] + L-Proline [extracellular space] -> ADP [cytosol] + H+ [cytosol] + Phosphate [cytosol] + L-Proline [cytosol]
   Genes: WP_044226907.1 and WP_044227128.1 and WP_044227131.1

44. Raffinose transport in via proton symport
   H+ [extracellular space] + Raffinose [extracellular space] -> H+ [cytosol] + Raffinose [cytosol]

45. Ferredoxin:NAD oxidoreductase ( 2 protons traslocation)
   3 H+ [cytosol] + Nicotinamide adenine dinucleotide [cytosol] + Ferredoxin (reduced form 4:2) [cytosol] -> Nicotinamide adenine dinucleotide - reduced [cytosol] + 2 H+ [extracellular space] + Ferredoxin (oxidized form 4:2) [cytosol]
   Genes: WP_021931292.1 and WP_044230267.1 and WP_044230268.1 and WP_044230269.1 and WP_044230271.1 and WP_044230304.1

46. Sulfate transport in via proton symport
   H+ [extracellular space] + Sulfate [extracellular space] -> H+ [cytosol] + Sulfate [cytosol]
   Genes: WP_044230354.1

47. Thymidine transport in via proton symport
   H+ [extracellular space] + Thymidine [extracellular space] -> H+ [cytosol] + Thymidine [cytosol]
   Genes: WP_021929288.1 or WP_044231100.1

48. Tetradecanoate transport via proton symport
   H+ [periplasm] + Tetradecanoate (n-C14:0) [periplasm] -> H+ [cytosol] + Tetradecanoate (n-C14:0) [cytosol]

49. Xylotriose ABC transport
   ATP [cytosol] + H2O [cytosol] + Xylotriose [extracellular space] -> ADP [cytosol] + H+ [cytosol] + Phosphate [cytosol] + Xylotriose [cytosol]

50. Oligo-xylan ABC transport
   ATP [cytosol] + H2O [cytosol] + Xylan (4 backbone units, 1 glcur side chain) [extracellular space] -> ADP [cytosol] + H+ [cytosol] + Phosphate [cytosol] + Xylan (4 backbone units, 1 glcur side chain) [cytosol]

51. Xylobiose ABC transport
   ATP [cytosol] + H2O [cytosol] + Xylobiose [extracellular space] -> ADP [cytosol] + H+ [cytosol] + Phosphate [cytosol] + Xylobiose [cytosol]

52. Zinc transport out via antiport
   Zinc [cytosol] + H+ [extracellular space] + Potassium [extracellular space] -> H+ [cytosol] + Potassium [cytosol] + Zinc [extracellular space]
   Genes: WP_044224759.1

53. Zinc transport via ABC system, EC 3.6.3.5
   ATP [cytosol] + H2O [cytosol] + Zinc [extracellular space] -> ADP [cytosol] + H+ [cytosol] + Phosphate [cytosol] + Zinc [cytosol]
   Genes: WP_044224741.1 and WP_044224743.1 and WP_044226464.1